Archaeal ribosomal proteins in Exiguobacterium sibiricum 255-15

Genome GCF_000019905.1 (Bacilli); 1 of 33 orthologous groups present.

- Rpl7Ae, Ribosomal protein L7Ae (RNA K-turn-binding protein) (COG1358): EXIG_RS00640 (WP_012369003.1, 83 aa), EXIG_RS09440 (WP_012370708.1, 100 aa)
Not found in this genome: RPP1A (COG2058), RPL13 (COG4352), RPL14A (COG2163), RPL15A (COG1632), RPL18A (COG1727), RPL19A (COG2147), RPL20A (COG2157), RPL21A (COG2139), RPL24A (COG2075), RPL30E (COG1911), RPL31A (COG2097), Rpl32e (COG1717), RPL34A (COG2174), Rpl35A (COG2451), RPL43A (COG1997), RPL37A (COG2126), RPL39 (COG2167), RPL40A (COG1552), RPL42A (COG1631), RPS3A (COG1890), RPS4A (COG1471), RPS6A (COG2125), RPS8A (COG2007), RPS17A (COG1383), RPS19A (COG2238), RPS24A (COG2004), RPS25 (COG4901), RPS26B (COG4830), RPS27ae (COG1998), RPS27A (COG2051), RPS28A (COG2053), RPS30 (COG4919)
